Sulfur metabolism in Caldicellulosiruptor saccharolyticus DSM 8903
Subsystem of EMBL GEMs Caldicellulosiruptor saccharolyticus DSM 8903, a genome-scale metabolic model of Caldicellulosiruptor saccharolyticus DSM 8903. It holds 3 reactions.
The model file names no subsystems; reactions are grouped by the subsystem or pathway that their identifiers have in BiGG, VMH, KEGG or MetaCyc, so a group may be only a fragment of its pathway.

reaction | equation | compartment | EC | gene rule | PMID
Metanesulfonate reductase  NADPH2 | 3 H2O + 3 Nicotinamide adenine dinucleotide phosphate + Methanethiol ⇌ 4 H+ + Methanesulfonate + 3 Nicotinamide adenine dinucleotide phosphate - reduced | cytosol | 1.8.2.2 | - | -
Thiosulfate Reductase | 2 Reduced glutathione + Thiosulfate ⇌ Oxidized glutathione + Hydrogen sulfide + Sulfite | cytosol | 2.8.1.3 | - | -
Sulfite reductase (ferredoxin dependent) | 8 H+ + Sulfite + 3 Ferredoxin (reduced form 4:2) → 3 H2O + Hydrogen sulfide + 3 Ferredoxin (oxidized form 4:2) | cytosol | - | - | -